MapMan bin: Cell wall organisation > pectin > homogalacturonan > biosynthesis > GAUT1:GAUT7 galacturonosyltransferase heterodimer > component GAUT7
Species: Beta vulgaris
Database: MapMan bin assignment (PLAZA 5.0)
Identifier: 21.3.1.1.1.2
Parent bin: Cell wall organisation > pectin > homogalacturonan > biosynthesis > GAUT1:GAUT7 galacturonosyltransferase heterodimer

Genes assigned to this bin (1):
- EL10Ac2g02411
